# RNA processing > pre-mRNA splicing > spliceosome assembly and disassembly > RNA helicase activities > RNA helicase (Brr2)

Organism: Ananas comosus
Source: MapMan bin assignment (PLAZA 5.0)

Genes assigned to this bin (2):
- Aco003890
- LOC109720142 (DExH-box ATP-dependent RNA helicase DExH12-like)

Identifier: 16.2.7.1.4
Parent bin: RNA processing > pre-mRNA splicing > spliceosome assembly and disassembly > RNA helicase activities
